Subunit: ZBTB16
Organism: Homo sapiens

Predicted complexes listed under this subunit:
ZBTB16, MASTL, PHAF1, APPL1 [hu.MAP]
ZBTB16, C22orf15, PHAF1, BCAS3 [hu.MAP3]
YJEFN3, ZBTB16, EID2, EID2B, PHAF1, BCAS3, MAGEE1, BCL2L10 [hu.MAP3]